One subsystem of Path2Models BMID000000141261, a genome-scale metabolic model of Drosophila grimshawi: 19 reactions and 36 genes.
The model assigns no subsystems; reactions are grouped by the KEGG pathway of their KEGG reaction, so a group may be only a fragment of its pathway. Arrows are two-way because the pipeline did not curate directions.

reaction | equation | compartment | EC | gene rule | PMID
(S)-3-Hydroxybutanoyl-CoA hydro-lyase | H2O + crotonoyl-CoA(4-) ⇌ (S)-3-hydroxybutanoyl-CoA(4-) | intracellular | 4.2.1.-, 4.2.1.116, 4.2.1.17, 4.2.1.55 | Mtpalpha or Echs1 | -
Acetyl-CoA:acetyl-CoA C-acetyltransferase | CoA + acetoacetyl-CoA(4-) ⇌ 2 acetyl-CoA(4-) | intracellular | 2.3.1.16, 2.3.1.9 | Acat2 or Acat1 | -
N6-(L-1,3-Dicarboxypropyl)-L-lysine:NADP+ oxidoreductase (L-lysine-forming) | H2O + L-saccharopine + NADP(+) ⇌ H(+) + 2-oxoglutarate + NADPH + L-lysinium(1+) | intracellular | 1.5.1.7, 1.5.1.8 | LKRSDH | -
4-Trimethylammoniobutanoate,2-oxoglutarate:oxygen oxidoreductase (3-hydroxylating) | CO(2) + succinate(2-) + carnitine ⇌ 2-oxoglutarate + dioxygen + 4-(trimethylammonio)butanoate | intracellular | 1.14.11.1 | LOC6565424 or LOC6559209 | -
4-Trimethylammoniobutanal:NAD+ 1-oxidoreductase | H2O + NAD(+) + 4-trimethylammoniobutanal ⇌ 2 H(+) + NADH(2-) + 4-(trimethylammonio)butanoate | intracellular | 1.2.1.3, 1.2.1.47 | Aldh or Aldh7A1 or LOC6564138 | -
N6-(L-1,3-Dicarboxypropyl)-L-lysine:NAD+ oxidoreductase | H2O + L-saccharopine + NAD(+) ⇌ H(+) + NADH(2-) + allysine zwitterion + L-glutamate | intracellular | 1.5.1.9 | LKRSDH | -
L-2-Aminoadipate-6-semialdehyde:NAD+ 6-oxidoreductase | H2O + allysine zwitterion + NAD(+) ⇌ 2 H(+) + NADH(2-) + L-2-aminoadipate | intracellular | 1.2.1.-, 1.2.1.31 | Aldh7A1 | -
L-2-Aminoadipate-6-semialdehyde:NADP+ 6-oxidoreductase | H2O + allysine zwitterion + NADP(+) ⇌ 2 H(+) + L-2-aminoadipate + NADPH | intracellular | 1.2.1.31 | Aldh7A1 | -
Butanoyl-CoA:(acceptor) 2,3-oxidoreductase | H(+) + NADH(2-) + crotonoyl-CoA(4-) ⇌ butanoyl-CoA + NAD(+) | intracellular | 1.3.1.44, 1.3.8.1, 1.3.99.2 | Arc42 or Acox3 or LOC6564606 or Dgri_GH13470 or Mcad or LOC6557827 or LOC6559975 or Acox57D-d or ACOX1 | -
N6-(L-1,3-Dicarboxypropyl)-L-lysine:NAD+ oxidoreductase (L-lysine-forming) | H2O + L-saccharopine + NAD(+) ⇌ H(+) + NADH(2-) + 2-oxoglutarate + L-lysinium(1+) | intracellular | 1.5.1.7 | LKRSDH | -
N6,N6,N6-Trimethyl-L-lysine,2-oxoglutarate:oxygen oxidoreductase (3-hydroxylating) | CO(2) + succinate(2-) + 3-hydroxy-N(6),N(6),N(6)-trimethyl-L-lysine zwitterion ⇌ N(6),N(6),N(6)-trimethyl-L-lysine + 2-oxoglutarate + dioxygen | intracellular | 1.14.11.8 | Tmlh | -
Protein lysine,2-oxoglutarate:oxygen oxidoreductase (5-hydroxylating) | CO(2) + H2O + succinate(2-) + a [procollagen]-5-hydroxy-L-lysine ⇌ 2-oxoglutarate + dioxygen + Protein lysine | intracellular | 1.14.11.4 | Plod | -
R03875 | H(+) + S-adenosyl-L-homocysteine + Protein N6-methyl-L-lysine ⇌ S-adenosyl-L-methionine + Protein lysine | intracellular | 2.1.1.43, 2.1.1.59, 2.1.1.60 | ash1 or Set2 or Set8 or Hmt4-20 or LOC6569291 or NSD or gpp or trx or egg or Set1 or G9a | -
S-adenosyl-L-methionine:cytochrome-c-L-lysine N6-methyltransferase | S-adenosyl-L-homocysteine + protein N6,N6-dimethyl-L-lysine ⇌ S-adenosyl-L-methionine + Protein N6-methyl-L-lysine | intracellular | 2.1.1.43, 2.1.1.59, 2.1.1.60 | ash1 or Set2 or Set8 or Hmt4-20 or LOC6569291 or NSD or gpp or trx or egg or Set1 or G9a | -
S-adenosyl-L-methionine:cytochrome-c-L-lysine N6-methyltransferase | S-adenosyl-L-homocysteine + Protein N6,N6,N6-trimethyl-L-lysine ⇌ S-adenosyl-L-methionine + protein N6,N6-dimethyl-L-lysine | intracellular | 2.1.1.43, 2.1.1.59, 2.1.1.60 | ash1 or Set2 or Set8 or Hmt4-20 or LOC6569291 or NSD or gpp or trx or egg or Set1 or G9a | -
N6-(L-1,3-Dicarboxypropyl)-L-lysine:NADP+ oxidoreductase | H2O + L-saccharopine + NADP(+) ⇌ H(+) + allysine zwitterion + NADPH + L-glutamate | intracellular | 1.5.1.10, 1.5.1.9 | LKRSDH | -
2-Oxoadipate:lipoamde 2-oxidoreductase(decarboxylating and acceptor-succinylating) | 2 H(+) + 2-oxoadipate(2-) + Enzyme N6-(lipoyl)lysine ⇌ CO(2) + [Dihydrolipoyllysine-residue succinyltransferase] S-glutaryldihydrolipoyllysine | intracellular | 1.2.4.2 | Nc73EF or LOC6558628 | -
Glutaryl-CoA:dihydrolipoamide S-succinyltransferase | dihydrolipoylprotein + glutaryl-CoA(5-) ⇌ CoA + [Dihydrolipoyllysine-residue succinyltransferase] S-glutaryldihydrolipoyllysine | intracellular | 2.3.1.61 | LOC6563518 | -
Glutaryl-CoA:(acceptor) 2,3-oxidoreductase (decarboxylating) | CO(2) + crotonoyl-CoA(4-) + a reduced electron-transfer flavoprotein ⇌ Electron-transferring flavoprotein + glutaryl-CoA(5-) | intracellular | 1.3.8.6, 1.3.99.7 | LOC6566468 | -

Subsystem: Lysine degradation